358742.4 (emmamglass/ProbioticsAndWomensHealth): Limonene and pinene degradation
Organism: Enterocloster aldenensis
5 reactions and 8 genes.
The model file names no subsystems; reactions are grouped by the subsystem or pathway that their identifiers have in BiGG, VMH, KEGG or MetaCyc, so a group may be only a fragment of its pathway.
Gene identifiers with a prefix, such as lmoi:VV02_08280, appear to be sequence matches in KEGG and can belong to other species.

- (4S,7R)-4-Isopropenyl-7-methyl-2-oxo-oxepanone + H2O -> (3S)-6-Hydroxy-3-isopropenyl-heptanoate + H+ in the cytosol. 4-isopropenyl-7-methyloxepan-2-one lactonohydrolase (EC 3.1.1.83), encoded by lmoi:VV02_08280 or mrm:A7982_12321 or cbol:CGC65_20985 or lmoi:VV02_16325 or kphy:AOZ06_24390.
- cis-2-Methyl-5-isopropylhexa-2,5-dienoyl-CoA + H2O <-> 3-Hydroxy-2,6-dimethyl-5-methylene-heptanoyl-CoA in the cytosol. cis-2-Methyl-5-isopropylhexa-2,5-dienoyl-CoA hydro-lyase (EC 4.2.1.17), encoded by mop:Mesop_2666.
- trans-2-Methyl-5-isopropylhexa-2,5-dienoyl-CoA + H2O <-> 3-Hydroxy-2,6-dimethyl-5-methylene-heptanoyl-CoA in the cytosol. trans-2-Methyl-5-isopropylhexa-2,5-dienoyl-CoA hydro-lyase (EC 4.2.1.17), encoded by mop:Mesop_2666.
- Perillyl alcohol + NAD <-> Perillaldehyde + NADH + H+ in the cytosol. Perillyl-alcohol:NAD+ oxidoreductase (EC 1.1.1.144), encoded by ag:AAC25032.
- Perillaldehyde + H2O + NAD <-> Perillic acid + NADH + 2 H+ in the cytosol. Aldehyde:NAD+ oxidoreductase (EC 1.2.1.3), encoded by csh:Closa_1722.